Ubiquinone biosynthesis in Spiribacter vilamensis

Class: Cofactor biosynthesis. Proteins placed by automatic annotation (unreviewed entries).

Member: chorismate lyase (EC 4.1.3.40). Genes: ubiC (EV698_1533, A0A4Q8D1L7)
  chorismate = 4-hydroxybenzoate + pyruvate [RHEA:16505]
Member: 4-hydroxybenzoate polyprenyltransferase (EC 2.5.1.39). Genes: ubiA (EV698_1532, A0A4Q8D1N0)
  all-trans-octaprenyl diphosphate + 4-hydroxybenzoate = 4-hydroxy-3-(all-trans-octaprenyl)benzoate + diphosphate [RHEA:27782]
Member: 2-methoxy-6-polyprenyl-1,4-benzoquinol methylase (EC 2.1.1.201); demethylmenaquinone methyltransferase (EC 2.1.1.163). Genes: ubiE (EV698_1795, A0A4Q8D2C1)
  a 2-methoxy-6-(all-trans-polyprenyl)benzene-1,4-diol + S-adenosyl-L-methionine = a 5-methoxy-2-methyl-3-(all-trans-polyprenyl)benzene-1,4-diol + S-adenosyl-L-homocysteine + H(+) [RHEA:28286]
  a 2-demethylmenaquinol + S-adenosyl-L-methionine = a menaquinol + S-adenosyl-L-homocysteine + H(+) [RHEA:42640]
Member: 3-demethylubiquinol 3-O-methyltransferase (EC 2.1.1.64); 2-polyprenyl-6-hydroxyphenol methylase (EC 2.1.1.222). Genes: ubiG (EV698_1087, A0A4V2GJ40)
  a 3-demethylubiquinol + S-adenosyl-L-methionine = a ubiquinol + S-adenosyl-L-homocysteine + H(+) [RHEA:44380]
  a 3-(all-trans-polyprenyl)benzene-1,2-diol + S-adenosyl-L-methionine = a 2-methoxy-6-(all-trans-polyprenyl)phenol + S-adenosyl-L-homocysteine + H(+) [RHEA:31411]
Other members. Genes: EV698_0397 (A0A4Q8CZ09), ubiK (EV698_1586, A0A4Q8D1M8), ubiJ (EV698_1796, A0A4Q8D2E4), EV698_1873 (A0A4Q8D2E8), ubiB (EV698_1797, A0A4V2GJA1)
